Organism: Allostreptomyces psammosilenae. Proteins placed by automatic annotation (unreviewed entries).

Sub-pathway: N-formimidoyl-L-glutamate from L-histidine
Step 1 of 3: histidine ammonia-lyase (EC 4.3.1.3). Genes: FHU37_000129 (A0A852ZLC6)
  L-histidine = trans-urocanate + NH4(+) [RHEA:21232]
Step 2 of 3: urocanate hydratase (EC 4.2.1.49). Genes: hutU (FHU37_002237, A0A852ZX35)
  4-imidazolone-5-propanoate = trans-urocanate + H2O [RHEA:13101]
Step 3 of 3: imidazolonepropionase (EC 3.5.2.7). Genes: hutI (FHU37_002234, A0A853A3L0)
  4-imidazolone-5-propanoate + H2O = N-formimidoyl-L-glutamate [RHEA:23660]

Pathway: L-histidine degradation into L-glutamate (amino-acid degradation) in Allostreptomyces psammosilenae.
